Pathway: Cysteine and methionine metabolism - Brasilonema sennae
KEGG pathway bsen00270
Organism: Brasilonema sennae (Prokaryotes > Bacteria > Cyanobacteriota > Brasilonema)
Derived from the reference map by orthology, which does not show that the pathway is active here.
Only part of this genome's gene assignments is listed here.
Class: Metabolism > Amino acid metabolism

Cysteine and methionine are sulfur-containing amino acids. Cysteine is synthesized from serine through different pathways in different organism groups. In bacteria and plants, cysteine is converted from serine (via acetylserine) by transfer of hydrogen sulfide. In animals, methionine-derived homocysteine is used as sulfur source and its condensation product with serine (cystathionine) is converted to cysteine. Cysteine is metabolized to pyruvate in multiple routes. Methionine is an essential amino acid, which animals cannot synthesize. In bacteria and plants, methionine is synthesized from aspartate. S-Adenosylmethionine (SAM), synthesized from methionine and ATP, is a methyl group donor in many important transfer reactions including DNA methylation for regulation of gene expression. SAM may also be used to regenerate methionine in the methionine salvage pathway.

Reactions:
5'-Methylthioadenosine => S-Methyl-5-thio-D-ribose 1-phosphate. 5'-Methylthioadenosine + Orthophosphate <=> Adenine + S-Methyl-5-thio-D-ribose 1-phosphate (R01402, EC 2.4.2.28). Catalysed by purine-nucleoside/S-methyl-5'-thioadenosine phosphorylase / adenosine deaminase: pgeF (DP114_03240).
S-Methyl-5-thio-D-ribose 1-phosphate <=> S-Methyl-5-thio-D-ribulose 1-phosphate (R04420, EC 5.3.1.23). Catalysed by methylthioribose-1-phosphate isomerase: mtnA (DP114_09345).
S-Methyl-5-thio-D-ribulose 1-phosphate => 2,3-Diketo-5-methylthiopentyl-1-phosphate. S-Methyl-5-thio-D-ribulose 1-phosphate <=> 2,3-Diketo-5-methylthiopentyl-1-phosphate + H2O (R07392, EC 4.2.1.109). Catalysed by methylthioribulose-1-phosphate dehydratase: mtnB (DP114_15555).
2,3-Diketo-5-methylthiopentyl-1-phosphate => 1,2-Dihydroxy-5-(methylthio)pent-1-en-3-one. 2,3-Diketo-5-methylthiopentyl-1-phosphate + H2O <=> 1,2-Dihydroxy-5-(methylthio)pent-1-en-3-one + Orthophosphate (R07395, EC 3.1.3.77). Catalysed by enolase-phosphatase E1: mtnC (DP114_05485).
4-Phospho-L-aspartate => L-Aspartate 4-semialdehyde. L-Aspartate 4-semialdehyde + Orthophosphate + NADP+ <=> 4-Phospho-L-aspartate + NADPH + H+ (R02291, EC 1.2.1.11). Catalysed by aspartate-semialdehyde dehydrogenase: DP114_32505.
L-Homocysteine => L-Methionine. 5-Methyltetrahydrofolate + L-Homocysteine <=> Tetrahydrofolate + L-Methionine (R00946, EC 2.1.1.13). Catalysed by 5-methyltetrahydrofolate--homocysteine methyltransferase: metH (DP114_31670).
L-Homocysteine => L-Methionine. 5-Methyltetrahydropteroyltri-L-glutamate + L-Homocysteine <=> Tetrahydropteroyltri-L-glutamate + L-Methionine (R04405, EC 2.1.1.14). Catalysed by 5-methyltetrahydropteroyltriglutamate--homocysteine methyltransferase: DP114_20130.
S-Adenosyl-L-methionine => S-Adenosyl-L-homocysteine. S-Adenosyl-L-methionine + DNA cytosine <=> S-Adenosyl-L-homocysteine + 5-Methylcytosine in DNA (R04858, EC 2.1.1.37). Catalysed by DNA (cytosine-5)-methyltransferase 1: DP114_08005, DP114_32960.
L-Serine <=> O-Acetyl-L-serine. L-Serine + Acetyl-CoA <=> O-Acetyl-L-serine + CoA (R00586, EC 2.3.1.30). Catalysed by serine O-acetyltransferase: cysE (DP114_08655), DP114_18640.
Mercaptopyruvate => Pyruvate. Mercaptopyruvate + Thioredoxin <=> Hydrogen sulfide + Pyruvate + Thioredoxin disulfide (R03105, EC 2.8.1.2). Catalysed by thiosulfate/3-mercaptopyruvate sulfurtransferase: DP114_32325.
(2R)-3-Sulfolactate <=> 3-Sulfopyruvate. (2R)-3-Sulfolactate + NAD+ <=> 3-Sulfopyruvate + NADH + H+ (R07136, EC 1.1.1.37). Catalysed by malate dehydrogenase: mdh (DP114_07580).

Modules complete in this genome:
Cysteine biosynthesis, serine => cysteine (M00021)
